Clusters of the STRING functional association network
Organism: Ixodes scapularis

Quinone binding, and Beta-ketoacyl synthase, active site: B7P334_IXOSC, B7P8S3_IXOSC, B7PA68_IXOSC, B7PC31_IXOSC, B7PC62_IXOSC, B7PHS8_IXOSC, B7PMQ6_IXOSC, B7PX50_IXOSC, B7PXQ4_IXOSC, B7PY26_IXOSC, B7PYN9_IXOSC, B7Q5J5_IXOSC, B7Q5S2_IXOSC, B7Q7G3_IXOSC, B7QGD2_IXOSC, B7QHU9_IXOSC
Quinone binding, and Beta-ketoacyl synthase, active site: B7P334_IXOSC, B7P8S3_IXOSC, B7PC62_IXOSC, B7PXQ4_IXOSC, B7PY26_IXOSC, B7PYN9_IXOSC, B7Q5J5_IXOSC, B7Q5S2_IXOSC, B7Q7G3_IXOSC, B7QGD2_IXOSC, B7QHU9_IXOSC
Beta-ketoacyl synthase, active site, and 3-oxoacyl-[acyl-carrier-protein] reductase (NADPH) activity: B7PXQ4_IXOSC, B7PYN9_IXOSC, B7Q5S2_IXOSC, B7Q7G3_IXOSC, B7QHU9_IXOSC
Mixed, incl. Lipid particle organization, and Retinol metabolism: B7P867_IXOSC, B7PYQ4_IXOSC, B7Q4R7_IXOSC, B7Q7J8_IXOSC, B7Q7U0_IXOSC, B7Q8R5_IXOSC, B7QDJ2_IXOSC
AMP-dependent synthetase/ligase domain: B7PDU4_IXOSC, B7PDW4_IXOSC, B7PE19_IXOSC, B7PLH8_IXOSC, B7PLS6_IXOSC, B7PQQ0_IXOSC, B7PQQ1_IXOSC, B7PT08_IXOSC, B7PW47_IXOSC, B7PW50_IXOSC, B7PZ35_IXOSC, B7PZD5_IXOSC, B7QGK3_IXOSC, B7QH96_IXOSC
palmitoyl-CoA ligase activity, and ANL, N-terminal domain: B7PDU4_IXOSC, B7PLH8_IXOSC, B7PLS6_IXOSC, B7PT08_IXOSC, B7PW50_IXOSC, B7QH96_IXOSC
Mixed, incl. Amino acid activation for nonribosomal peptide biosynthetic process, and Membrane bound O-acyl transferase, MBOAT: B7PDW4_IXOSC, B7PE19_IXOSC, B7PQQ0_IXOSC, B7PW47_IXOSC, B7PZD5_IXOSC, B7QGK3_IXOSC
Mixed, incl. DapA-like, and Aldo-keto reductase: B7P448_IXOSC, B7P667_IXOSC, B7P753_IXOSC, B7PHS0_IXOSC, B7PIX3_IXOSC, B7PMK0_IXOSC, B7PMT0_IXOSC, B7PV70_IXOSC, B7PWR0_IXOSC, B7QFL2_IXOSC, B7QFQ5_IXOSC, B7QLE4_IXOSC
DapA-like, and Protein initiator methionine removal: B7P667_IXOSC, B7PMT0_IXOSC, B7PV70_IXOSC, B7PWR0_IXOSC, B7QFQ5_IXOSC
Phosphopantetheine binding, and Fatty acyl-coenzyme A reductase, NAD-binding domain: B7P293_IXOSC, B7P2U7_IXOSC, B7P4V0_IXOSC, B7P631_IXOSC, B7P804_IXOSC, B7P835_IXOSC, B7P8R8_IXOSC, B7PBH1_IXOSC, B7PCA0_IXOSC, B7PCH5_IXOSC, B7PCR9_IXOSC, B7PDW2_IXOSC, B7PEX2_IXOSC, B7PEX3_IXOSC, B7PFR3_IXOSC, B7PFU1_IXOSC, B7PID2_IXOSC, B7PK76_IXOSC, B7PMJ9_IXOSC, B7PMK2_IXOSC, B7PMK3_IXOSC, B7PRD6_IXOSC, B7PVD2_IXOSC, B7PVK8_IXOSC, B7PVT5_IXOSC, B7PVY5_IXOSC, B7PZH4_IXOSC, B7Q388_IXOSC, B7Q3Q5_IXOSC, B7Q3T1_IXOSC, B7Q5K2_IXOSC, B7Q6F3_IXOSC, B7Q6F4_IXOSC, B7Q6N6_IXOSC, B7Q724_IXOSC, B7Q725_IXOSC, B7Q726_IXOSC, B7Q9F9_IXOSC, B7Q9G0_IXOSC, B7Q9G1_IXOSC, B7Q9L8_IXOSC, B7QGS7_IXOSC, B7QGS8_IXOSC, B7QIJ3_IXOSC, B7QJQ3_IXOSC, B7QKF2_IXOSC, B7QKF3_IXOSC, B7QKF5_IXOSC, B7QL04_IXOSC, B7QMF1_IXOSC, B7QN86_IXOSC
Phosphopantetheine binding, and Alcohol dehydrogenase-like, N-terminal: B7P293_IXOSC, B7P2U7_IXOSC, B7P4V0_IXOSC, B7P631_IXOSC, B7P804_IXOSC, B7P835_IXOSC, B7PBH1_IXOSC, B7PCH5_IXOSC, B7PCR9_IXOSC, B7PDW2_IXOSC, B7PEX2_IXOSC, B7PEX3_IXOSC, B7PFR3_IXOSC, B7PFU1_IXOSC, B7PID2_IXOSC, B7PK76_IXOSC, B7PMJ9_IXOSC, B7PMK2_IXOSC, B7PMK3_IXOSC, B7PVD2_IXOSC, B7PVK8_IXOSC, B7PVT5_IXOSC, B7PVY5_IXOSC, B7PZH4_IXOSC, B7Q388_IXOSC, B7Q3T1_IXOSC, B7Q5K2_IXOSC, B7Q6F3_IXOSC, B7Q6F4_IXOSC, B7Q6N6_IXOSC, B7Q724_IXOSC, B7Q725_IXOSC, B7Q726_IXOSC, B7Q9F9_IXOSC, B7Q9G0_IXOSC, B7Q9G1_IXOSC, B7Q9L8_IXOSC, B7QGS7_IXOSC, B7QGS8_IXOSC, B7QIJ3_IXOSC, B7QKF3_IXOSC, B7QKF5_IXOSC, B7QL04_IXOSC, B7QMF1_IXOSC, B7QN86_IXOSC
Phosphopantetheine binding, and Alcohol dehydrogenase-like, N-terminal: B7P293_IXOSC, B7P2U7_IXOSC, B7P4V0_IXOSC, B7P631_IXOSC, B7P804_IXOSC, B7P835_IXOSC, B7PCH5_IXOSC, B7PCR9_IXOSC, B7PDW2_IXOSC, B7PEX2_IXOSC, B7PEX3_IXOSC, B7PFR3_IXOSC, B7PID2_IXOSC, B7PK76_IXOSC, B7PMJ9_IXOSC, B7PMK2_IXOSC, B7PVD2_IXOSC, B7PVK8_IXOSC, B7PVT5_IXOSC, B7PVY5_IXOSC, B7Q388_IXOSC, B7Q3T1_IXOSC, B7Q5K2_IXOSC, B7Q6F3_IXOSC, B7Q6F4_IXOSC, B7Q6N6_IXOSC, B7Q724_IXOSC, B7Q725_IXOSC, B7Q726_IXOSC, B7Q9F9_IXOSC, B7Q9G0_IXOSC, B7Q9G1_IXOSC, B7Q9L8_IXOSC, B7QGS7_IXOSC, B7QGS8_IXOSC, B7QIJ3_IXOSC, B7QKF5_IXOSC, B7QL04_IXOSC, B7QMF1_IXOSC
Mixed, incl. rRNA 5-end processing, and Positive regulation of cellular respiration: B7PHP5_IXOSC, B7PSZ8_IXOSC, B7Q5G9_IXOSC, B7QI03_IXOSC, B7QIM3_IXOSC
Phosphopantetheine binding, and Fatty acyl-CoA reductase: B7P293_IXOSC, B7P2U7_IXOSC, B7P4V0_IXOSC, B7P631_IXOSC, B7P804_IXOSC, B7PCH5_IXOSC, B7PDW2_IXOSC, B7PEX2_IXOSC, B7PEX3_IXOSC, B7PFR3_IXOSC, B7PK76_IXOSC, B7PVD2_IXOSC, B7PVK8_IXOSC, B7PVT5_IXOSC, B7PVY5_IXOSC, B7Q388_IXOSC, B7Q3T1_IXOSC, B7Q6F3_IXOSC, B7Q6F4_IXOSC, B7Q6N6_IXOSC, B7Q724_IXOSC, B7Q725_IXOSC, B7Q726_IXOSC, B7Q9F9_IXOSC, B7Q9G0_IXOSC, B7Q9G1_IXOSC, B7Q9L8_IXOSC, B7QGS7_IXOSC, B7QGS8_IXOSC, B7QKF5_IXOSC, B7QL04_IXOSC
3-oxoacyl-[acyl-carrier-protein] synthase activity: B7P293_IXOSC, B7P4V0_IXOSC, B7P631_IXOSC, B7PCH5_IXOSC, B7PDW2_IXOSC, B7PEX3_IXOSC, B7PFR3_IXOSC, B7PVK8_IXOSC, B7PVY5_IXOSC, B7Q3T1_IXOSC, B7Q6F4_IXOSC, B7Q724_IXOSC, B7Q726_IXOSC, B7QGS7_IXOSC, B7QGS8_IXOSC, B7QKF5_IXOSC, B7QL04_IXOSC
3-oxoacyl-[acyl-carrier-protein] synthase activity: B7P631_IXOSC, B7PCH5_IXOSC, B7PEX3_IXOSC, B7PFR3_IXOSC, B7PVK8_IXOSC, B7PVY5_IXOSC, B7Q3T1_IXOSC, B7Q724_IXOSC, B7Q726_IXOSC, B7QGS7_IXOSC, B7QGS8_IXOSC, B7QKF5_IXOSC
3-oxoacyl-[acyl-carrier-protein] synthase activity: B7P631_IXOSC, B7PFR3_IXOSC, B7PVK8_IXOSC, B7PVY5_IXOSC, B7Q724_IXOSC, B7QGS7_IXOSC, B7QGS8_IXOSC
Malonyl-CoA ACP transacylase, ACP-binding, and Phosphopantetheine: B7PCH5_IXOSC, B7PEX3_IXOSC, B7Q3T1_IXOSC, B7Q726_IXOSC, B7QKF5_IXOSC
Phosphopantetheine binding: B7P2U7_IXOSC, B7P804_IXOSC, B7PEX2_IXOSC, B7PK76_IXOSC, B7Q388_IXOSC, B7Q6F3_IXOSC, B7Q6N6_IXOSC, B7Q725_IXOSC, B7Q9G1_IXOSC, B7Q9L8_IXOSC
Mixed, incl. Melanin biosynthetic process, and Polyketide synthase dehydratase: B7PK76_IXOSC, B7Q388_IXOSC, B7Q6F3_IXOSC, B7Q6N6_IXOSC, B7Q9L8_IXOSC
Alcohol dehydrogenase-like, N-terminal: B7P835_IXOSC, B7PCR9_IXOSC, B7PID2_IXOSC, B7PMJ9_IXOSC, B7Q5K2_IXOSC, B7QMF1_IXOSC
Mixed, incl. Male sterility protein, and [Acyl-carrier-protein] S-acetyltransferase activity: B7P8R8_IXOSC, B7PCA0_IXOSC, B7PRD6_IXOSC, B7Q3Q5_IXOSC, B7QJQ3_IXOSC, B7QKF2_IXOSC
Mixed, incl. Ribosomal large subunit biogenesis, and Circularly permuted (CP)-type guanine nucleotide-binding (G) domain: B7P0U1_IXOSC, B7P1K2_IXOSC, B7P215_IXOSC, B7P277_IXOSC, B7P2W0_IXOSC, B7P3V3_IXOSC, B7P502_IXOSC, B7P6L0_IXOSC, B7P7L2_IXOSC, B7P9N4_IXOSC, B7P9S2_IXOSC, B7PAK8_IXOSC, B7PAR7_IXOSC, B7PB11_IXOSC, B7PDK8_IXOSC, B7PE42_IXOSC, B7PE66_IXOSC, B7PEH3_IXOSC, B7PEL1_IXOSC, B7PFN8_IXOSC, B7PHX8_IXOSC, B7PJY4_IXOSC, B7PL67_IXOSC, B7PQN7_IXOSC, B7PR80_IXOSC, B7PRL0_IXOSC, B7PSI3_IXOSC, B7PTB3_IXOSC, B7PTR5_IXOSC, B7PUI5_IXOSC, B7PXW7_IXOSC, ISCW009002, B7PZE2_IXOSC, B7PZJ4_IXOSC, B7Q0J4_IXOSC, B7Q0X2_IXOSC, B7Q141_IXOSC, B7Q3L4_IXOSC, B7Q6V4_IXOSC, B7Q746_IXOSC, B7Q7Q2_IXOSC, B7Q827_IXOSC, B7Q8T7_IXOSC, B7QB93_IXOSC, B7QBU7_IXOSC, B7QCE6_IXOSC, B7QE56_IXOSC, B7QG43_IXOSC, B7QGQ2_IXOSC, B7QHB8_IXOSC, B7QIM1_IXOSC, B7QIR1_IXOSC, B7QJ23_IXOSC, B7QL67_IXOSC, B7QLL0_IXOSC, B7QLZ1_IXOSC, B7QLZ6_IXOSC, B7QMN0_IXOSC
Mixed, incl. S-adenosylmethionine biosynthetic process, and Serine transport: B7Q517_IXOSC, B7QHT1_IXOSC, B7QKD8_IXOSC, B7QL64_IXOSC, B7QLI7_IXOSC
Mixed, incl. Steroid biosynthesis, and Steroid biosynthetic process: B7P1W6_IXOSC, B7P3N3_IXOSC, B7P3N4_IXOSC, B7P565_IXOSC, B7P5V6_IXOSC, B7PAQ9_IXOSC, B7PAT8_IXOSC, B7PAX1_IXOSC, B7PDN8_IXOSC, B7PIV1_IXOSC, B7PJN0_IXOSC, B7PKR2_IXOSC, B7PKR3_IXOSC, B7PM16_IXOSC, B7PN58_IXOSC, B7PS11_IXOSC, B7PS65_IXOSC, B7PVZ0_IXOSC, B7PVZ1_IXOSC, B7PW29_IXOSC, B7PWC2_IXOSC, B7PX98_IXOSC, B7Q0G4_IXOSC, B7Q281_IXOSC, B7Q7I0_IXOSC, B7Q884_IXOSC, B7QBJ6_IXOSC, B7QBT4_IXOSC, B7QBT7_IXOSC, B7QBT8_IXOSC, B7QBW3_IXOSC, B7QBY9_IXOSC, B7QC76_IXOSC, B7QDU6_IXOSC, B7QEF4_IXOSC, B7QEY5_IXOSC, B7QFC5_IXOSC, B7QFI2_IXOSC, B7QH60_IXOSC, B7QIX1_IXOSC, B7QKE8_IXOSC, B7QKM6_IXOSC, B7QL53_IXOSC, B7QNE0_IXOSC
Ribosomal large subunit biogenesis, and RNA helicase activity: B7P0U1_IXOSC, B7P1K2_IXOSC, B7P215_IXOSC, B7P277_IXOSC, B7P2W0_IXOSC, B7P3V3_IXOSC, B7P502_IXOSC, B7P7L2_IXOSC, B7P9S2_IXOSC, B7PAK8_IXOSC, B7PAR7_IXOSC, B7PB11_IXOSC, B7PDK8_IXOSC, B7PE66_IXOSC, B7PEH3_IXOSC, B7PEL1_IXOSC, B7PFN8_IXOSC, B7PHX8_IXOSC, B7PJY4_IXOSC, B7PL67_IXOSC, B7PQN7_IXOSC, B7PR80_IXOSC, B7PRL0_IXOSC, B7PSI3_IXOSC, B7PTB3_IXOSC, B7PTR5_IXOSC, B7PXW7_IXOSC, ISCW009002, B7PZE2_IXOSC, B7PZJ4_IXOSC, B7Q0J4_IXOSC, B7Q141_IXOSC, B7Q3L4_IXOSC, B7Q6V4_IXOSC, B7Q746_IXOSC, B7Q7Q2_IXOSC, B7Q827_IXOSC, B7Q8T7_IXOSC, B7QB93_IXOSC, B7QBU7_IXOSC, B7QCE6_IXOSC, B7QE56_IXOSC, B7QG43_IXOSC, B7QGQ2_IXOSC, B7QHB8_IXOSC, B7QIM1_IXOSC, B7QIR1_IXOSC, B7QLZ1_IXOSC, B7QMN0_IXOSC
Mixed, incl. Cholesterol biosynthesis, and 3-beta-hydroxy-delta5-steroid dehydrogenase activity: B7P1W6_IXOSC, B7P3N3_IXOSC, B7P3N4_IXOSC, B7P565_IXOSC, B7P5V6_IXOSC, B7PAQ9_IXOSC, B7PAT8_IXOSC, B7PDN8_IXOSC, B7PIV1_IXOSC, B7PKR2_IXOSC, B7PKR3_IXOSC, B7PN58_IXOSC, B7PVZ0_IXOSC, B7PVZ1_IXOSC, B7PW29_IXOSC, B7PWC2_IXOSC, B7Q281_IXOSC, B7Q884_IXOSC, B7QBT4_IXOSC, B7QBT7_IXOSC, B7QBT8_IXOSC, B7QBY9_IXOSC, B7QC76_IXOSC, B7QEF4_IXOSC, B7QEY5_IXOSC, B7QIX1_IXOSC, B7QKE8_IXOSC, B7QKM6_IXOSC, B7QL53_IXOSC
Mixed, incl. Cholesterol biosynthesis, and 3-beta-hydroxy-delta5-steroid dehydrogenase activity: B7P1W6_IXOSC, B7P565_IXOSC, B7PAT8_IXOSC, B7PDN8_IXOSC, B7PIV1_IXOSC, B7PKR2_IXOSC, B7PKR3_IXOSC, B7PN58_IXOSC, B7PVZ0_IXOSC, B7PVZ1_IXOSC, B7PW29_IXOSC, B7Q281_IXOSC, B7Q884_IXOSC, B7QBY9_IXOSC, B7QC76_IXOSC, B7QEF4_IXOSC, B7QIX1_IXOSC, B7QKM6_IXOSC, B7QL53_IXOSC
Cholesterol biosynthesis, and 3-beta hydroxysteroid dehydrogenase/isomerase: B7P1W6_IXOSC, B7PDN8_IXOSC, B7PIV1_IXOSC, B7PKR2_IXOSC, B7PKR3_IXOSC, B7PVZ0_IXOSC, B7PVZ1_IXOSC, B7PW29_IXOSC, B7Q281_IXOSC, B7Q884_IXOSC, B7QBY9_IXOSC, B7QC76_IXOSC, B7QEF4_IXOSC, B7QIX1_IXOSC
Sterol metabolism, and Sterol biosynthetic process: B7PDN8_IXOSC, B7PKR3_IXOSC, B7PW29_IXOSC, B7Q281_IXOSC, B7Q884_IXOSC, B7QBY9_IXOSC, B7QEF4_IXOSC
Ribosomal large subunit biogenesis, and CBF/Mak21 family: B7P0U1_IXOSC, B7P1K2_IXOSC, B7P215_IXOSC, B7P277_IXOSC, B7P2W0_IXOSC, B7P3V3_IXOSC, B7P502_IXOSC, B7P9S2_IXOSC, B7PAK8_IXOSC, B7PAR7_IXOSC, B7PB11_IXOSC, B7PDK8_IXOSC, B7PE66_IXOSC, B7PEH3_IXOSC, B7PEL1_IXOSC, B7PFN8_IXOSC, B7PHX8_IXOSC, B7PJY4_IXOSC, B7PL67_IXOSC, B7PR80_IXOSC, B7PRL0_IXOSC, B7PSI3_IXOSC, B7PTB3_IXOSC, B7PTR5_IXOSC, B7PXW7_IXOSC, ISCW009002, B7PZE2_IXOSC, B7Q0J4_IXOSC, B7Q141_IXOSC, B7Q3L4_IXOSC, B7Q6V4_IXOSC, B7Q746_IXOSC, B7Q7Q2_IXOSC, B7Q8T7_IXOSC, B7QBU7_IXOSC, B7QCE6_IXOSC, B7QE56_IXOSC, B7QG43_IXOSC, B7QGQ2_IXOSC, B7QHB8_IXOSC, B7QIM1_IXOSC, B7QIR1_IXOSC, B7QLZ1_IXOSC, B7QMN0_IXOSC
3-beta hydroxysteroid dehydrogenase/isomerase, and Phosphoethanolamine N-methyltransferase activity: B7P1W6_IXOSC, B7PIV1_IXOSC, B7PKR2_IXOSC, B7PVZ0_IXOSC, B7PVZ1_IXOSC, B7QC76_IXOSC
Mixed, incl. Preribosome, large subunit precursor, and 16S rRNA methyltransferase RsmB/F: B7P0U1_IXOSC, B7P1K2_IXOSC, B7P215_IXOSC, B7P2W0_IXOSC, B7P3V3_IXOSC, B7PAK8_IXOSC, B7PAR7_IXOSC, B7PDK8_IXOSC, B7PE66_IXOSC, B7PEH3_IXOSC, B7PFN8_IXOSC, B7PR80_IXOSC, B7PSI3_IXOSC, B7PTB3_IXOSC, B7PXW7_IXOSC, ISCW009002, B7PZE2_IXOSC, B7Q6V4_IXOSC, B7Q746_IXOSC, B7Q7Q2_IXOSC, B7Q8T7_IXOSC, B7QE56_IXOSC, B7QG43_IXOSC, B7QGQ2_IXOSC, B7QHB8_IXOSC, B7QIM1_IXOSC, B7QIR1_IXOSC, B7QMN0_IXOSC
butyrate-CoA ligase activity, and Endogenous sterols: B7P5V6_IXOSC, B7PAQ9_IXOSC, B7QBT8_IXOSC, B7QEY5_IXOSC, B7QKE8_IXOSC
Steroid biosynthesis: B7PAX1_IXOSC, B7PJN0_IXOSC, B7PS11_IXOSC, B7PX98_IXOSC, B7Q7I0_IXOSC, B7QBJ6_IXOSC, B7QDU6_IXOSC, B7QFC5_IXOSC, B7QFI2_IXOSC, B7QNE0_IXOSC
Steroid biosynthesis: B7PS11_IXOSC, B7PX98_IXOSC, B7Q7I0_IXOSC, B7QBJ6_IXOSC, B7QFI2_IXOSC
Preribosome, large subunit precursor, and GTP-binding protein, orthogonal bundle domain superfamily: B7P0U1_IXOSC, B7P1K2_IXOSC, B7P215_IXOSC, B7P3V3_IXOSC, B7PAK8_IXOSC, B7PAR7_IXOSC, B7PEH3_IXOSC, B7PR80_IXOSC, B7PSI3_IXOSC, B7PTB3_IXOSC, B7PXW7_IXOSC, ISCW009002, B7PZE2_IXOSC, B7Q6V4_IXOSC, B7Q746_IXOSC, B7QE56_IXOSC, B7QG43_IXOSC, B7QGQ2_IXOSC, B7QIM1_IXOSC, B7QIR1_IXOSC, B7QMN0_IXOSC
Mixed, incl. Glycosaminoglycan degradation, and Beta-mannosidase activity: B7P3V6_IXOSC, B7P4L5_IXOSC, B7P526_IXOSC, B7P7D9_IXOSC, B7P8T2_IXOSC, B7P9E2_IXOSC, B7PAW7_IXOSC, B7PC69_IXOSC, B7PH31_IXOSC, B7PJE8_IXOSC, B7PK28_IXOSC, B7PKU8_IXOSC, B7PL94_IXOSC, B7PLZ9_IXOSC, B7PNU0_IXOSC, B7PQF2_IXOSC, B7PQU4_IXOSC, B7PRS0_IXOSC, B7PTL2_IXOSC, B7PUY3_IXOSC, B7PV02_IXOSC, B7PV03_IXOSC, B7PV04_IXOSC, B7PXD7_IXOSC, B7PYD7_IXOSC, B7PZ13_IXOSC, B7PZ69_IXOSC, B7Q037_IXOSC, B7Q3M7_IXOSC, B7Q4E4_IXOSC, B7QAV8_IXOSC, B7QBJ0_IXOSC, B7QBJ2_IXOSC, B7QCQ0_IXOSC, B7QI43_IXOSC, B7QJZ0_IXOSC, B7QKP3_IXOSC, B7QMY1_IXOSC
Mixed, incl. Glycosaminoglycan degradation, and Beta-mannosidase activity: B7P3V6_IXOSC, B7P4L5_IXOSC, B7P526_IXOSC, B7P7D9_IXOSC, B7P8T2_IXOSC, B7PC69_IXOSC, B7PH31_IXOSC, B7PJE8_IXOSC, B7PK28_IXOSC, B7PKU8_IXOSC, B7PL94_IXOSC, B7PLZ9_IXOSC, B7PNU0_IXOSC, B7PQF2_IXOSC, B7PQU4_IXOSC, B7PRS0_IXOSC, B7PTL2_IXOSC, B7PUY3_IXOSC, B7PV03_IXOSC, B7PV04_IXOSC, B7PXD7_IXOSC, B7PYD7_IXOSC, B7PZ13_IXOSC, B7Q3M7_IXOSC, B7Q4E4_IXOSC, B7QAV8_IXOSC, B7QBJ0_IXOSC, B7QBJ2_IXOSC, B7QCQ0_IXOSC, B7QI43_IXOSC, B7QKP3_IXOSC, B7QMY1_IXOSC
Glycosaminoglycan degradation, and Beta-glucuronidase activity: B7P4L5_IXOSC, B7P7D9_IXOSC, B7P8T2_IXOSC, B7PC69_IXOSC, B7PH31_IXOSC, B7PJE8_IXOSC, B7PK28_IXOSC, B7PKU8_IXOSC, B7PL94_IXOSC, B7PLZ9_IXOSC, B7PQF2_IXOSC, B7PQU4_IXOSC, B7PRS0_IXOSC, B7PTL2_IXOSC, B7PV04_IXOSC, B7PXD7_IXOSC, B7PZ13_IXOSC, B7Q3M7_IXOSC, B7Q4E4_IXOSC, B7QAV8_IXOSC, B7QBJ2_IXOSC, B7QI43_IXOSC, B7QKP3_IXOSC, B7QMY1_IXOSC
